One subsystem of EMBL GEMs Bacillus circulans NBRC 13626, a genome-scale metabolic model of Bacillus circulans NBRC 13626: 20 reactions and 24 genes.
The model file names no subsystems; reactions are grouped by the subsystem or pathway that their identifiers have in BiGG, VMH, KEGG or MetaCyc, so a group may be only a fragment of its pathway.

reaction | equation | compartment | EC | gene rule | PMID
Aspartate carbamoyltransferase | L-Aspartate + Carbamoyl phosphate => N-Carbamoyl-L-aspartate + H+ + Phosphate | cytosol | 2.1.3.2 | FOC77_RS10285 | -
Dihydroorotase | (S)-Dihydroorotate + H2O <=> N-Carbamoyl-L-aspartate + H+ | cytosol | 3.5.2.3 | FOC77_RS10290 | -
CTP synthase (glutamine) | ATP + L-Glutamine + H2O + UTP => ADP + CTP + L-Glutamate + 2 H+ + Phosphate | cytosol | 6.3.4.2 | FOC77_RS24215 | -
Dihydroorotic acid (menaquinone-8) | (S)-Dihydroorotate + Menaquinone 8 => Menaquinol 8 + Orotate | cytosol | - | FOC77_RS23160 and FOC77_RS23165 | -
Orotate phosphoribosyltransferase | Orotidine 5'-phosphate + Diphosphate <=> Orotate + 5-Phospho-alpha-D-ribose 1-diphosphate | cytosol | 2.4.2.10 | pyrE | -
Glutamine phosphoribosyldiphosphate amidotransferase | L-Glutamine + H2O + 5-Phospho-alpha-D-ribose 1-diphosphate => L-Glutamate + Diphosphate + 5-Phospho-beta-D-ribosylamine | cytosol | 2.4.2.14 | purF or FOC77_RS21345 | -
Phosphoribosylglycinamide synthase | ATP + Glycine + 5-Phospho-beta-D-ribosylamine <=> ADP + N1-(5-Phospho-D-ribosyl)glycinamide + H+ + Phosphate | cytosol | 6.3.4.13 | purD | -
Phosphoribosylglycinamide formyltransferase | 10-Formyltetrahydrofolate + N1-(5-Phospho-D-ribosyl)glycinamide <=> N2-Formyl-N1-(5-phospho-D-ribosyl)glycinamide + H+ + 5,6,7,8-Tetrahydrofolate | cytosol | 2.1.2.2 | purN | -
Phosphoribosylaminoimidazolecarboxamide formyltransferase | 10-Formyltetrahydrofolate + 5-Amino-1-(5-Phospho-D-ribosyl)imidazole-4-carboxamide <=> 5-Formamido-1-(5-phospho-D-ribosyl)imidazole-4-carboxamide + 5,6,7,8-Tetrahydrofolate | cytosol | 2.1.2.3 | purH | -
GAR transformylase-T | ATP + Formate + N1-(5-Phospho-D-ribosyl)glycinamide => ADP + N2-Formyl-N1-(5-phospho-D-ribosyl)glycinamide + H+ + Phosphate | cytosol | 2.1.2.- | purT | -
Dihydoorotic acid dehydrogenase  irreversible | (S)-Dihydroorotate + O2 => Hydrogen peroxide + Orotate | cytosol | 1.3.99.11 | FOC77_RS10310 and FOC77_RS10305 | -
Orotidine-5'-phosphate decarboxylase | H+ + Orotidine 5'-phosphate => CO2 + UMP | cytosol | 4.1.1.23 | pyrF | -
Phosphoribosylaminoimidazolesuccinocarboxamide synthase | 5-amino-1-(5-phospho-D-ribosyl)imidazole-4-carboxylate + L-Aspartate + ATP => (S)-2-[5-Amino-1-(5-phospho-D-ribosyl)imidazole-4-carboxamido]succinate + ADP + H+ + Phosphate | cytosol | 6.3.2.6 | purC | -
Adenylosuccinate lyase | (S)-2-[5-Amino-1-(5-phospho-D-ribosyl)imidazole-4-carboxamido]succinate <=> 5-Amino-1-(5-Phospho-D-ribosyl)imidazole-4-carboxamide + Fumarate | cytosol | 4.3.2.2 | purB or purB | -
Adenylsuccinate lyase | N6-(1,2-Dicarboxyethyl)-AMP <=> AMP + Fumarate | cytosol | 4.3.2.2 | purB or purB | -
Adenylosuccinate synthase | L-Aspartate + GTP + IMP => N6-(1,2-Dicarboxyethyl)-AMP + GDP + 2 H+ + Phosphate | cytosol | 6.3.4.4 | FOC77_RS00445 | -
Guanylate kinase  GMPdATP | DATP + GMP <=> DADP + GDP | cytosol | 2.7.4.8 | gmk | -
GMP reductase | GMP + 2 H+ + NADPH => IMP + NADP+ + Ammonium | cytosol | 1.7.1.7 | guaC | -
IMP dehydrogenase | H2O + IMP + NAD+ => H+ + NADH + Xanthosine 5'-phosphate | cytosol | 1.1.1.205 | cbpB or FOC77_RS03270 or guaB | -
GMP synthase | ATP + L-Glutamine + H2O + Xanthosine 5'-phosphate => AMP + L-Glutamate + GMP + 2 H+ + Diphosphate | cytosol | 6.3.5.2 | guaA | -

Genes: purB, FOC77_RS00445, purH, FOC77_RS10285, FOC77_RS24215, FOC77_RS23160, FOC77_RS23165, FOC77_RS10310, FOC77_RS10305, FOC77_RS10290, purN, purT, gmk, purF, FOC77_RS21345, guaC, guaA, cbpB, FOC77_RS03270, guaB, pyrF, pyrE, purD, purC

Subsystem: Purine and Pyrimidine Biosynthesis